L-methionine biosynthesis via de novo pathway in Thamnophis sirtalis

Class: Amino-acid biosynthesis. Proteins placed by automatic annotation (unreviewed entries).

Other members. Genes: LOC106544491 (A0A6I9Y837), LOC106555041 (A0A6I9YZ13)
